TRNA-queuosine biosynthesis in Alcanivorax profundi

Class: tRNA modification. Proteins placed by automatic annotation (unreviewed entries).

Member: preQ1 synthase (EC 1.7.1.13). Genes: queF (D4A39_01610, A0A418Y241)
  7-aminomethyl-7-carbaguanine + 2 NADP(+) = 7-cyano-7-carbaguanine + 2 NADPH + 3 H(+) [RHEA:13409]
Member: tRNA-guanosine(34) preQ1 transglycosylase (EC 2.4.2.29). Genes: tgt (D4A39_13845, A0A418XVY7)
  7-aminomethyl-7-carbaguanine + guanosine(34) in tRNA = 7-aminomethyl-7-carbaguanosine(34) in tRNA + guanine [RHEA:24104]
Member: S-adenosylmethionine:tRNA ribosyltransferase-isomerase (EC 2.4.99.17). Genes: queA (D4A39_13850, A0A418XW15)
  7-aminomethyl-7-carbaguanosine(34) in tRNA + S-adenosyl-L-methionine = epoxyqueuosine(34) in tRNA + adenine + L-methionine + 2 H(+) [RHEA:32155]
Member: epoxyqueuosine reductase (EC 1.17.99.6). Genes: queG (D4A39_05470, A0A418XY36)
  epoxyqueuosine(34) in tRNA + AH2 = queuosine(34) in tRNA + A + H2O [RHEA:32159]
